MapMan bin: Protein homeostasis > protein quality control > mitochondrial Hsp70 chaperone system > co-chaperone (Hsp40)
Species: Triticum turgidum
Database: MapMan bin assignment (PLAZA 5.0)
Identifier: 19.1.3.2
Parent bin: Protein homeostasis > protein quality control > mitochondrial Hsp70 chaperone system

Genes assigned to this bin (6):
TRITD4Av1G250430, TRITD5Av1G087570, TRITD5Bv1G069760, TRITD7Av1G012440, TRITD7Av1G056280, TRITD7Bv1G032900
